XMP biosynthesis via de novo pathway in Pedobacter chitinilyticus

Class: Purine metabolism. Proteins placed by automatic annotation (unreviewed entries).

Sub-pathway: XMP from IMP
Step 1 of 1: IMP dehydrogenase (EC 1.1.1.205). Genes: guaB (DPV69_07585, A0A3S4RR93)
  IMP + NAD(+) + H2O = XMP + NADH + H(+) [RHEA:11708]
